A KEGG organism pathway
Organism: Carassius gibelio (silver crucian carp) (Eukaryotes > Animals > Fishes > Cypriniformes)
The steps and any description are KEGG's general ones. This genome's genes are matched to them by orthology.

[Reaction sequence 1 (genes listed for only part of it)]
(1) L-Methionine => S-Adenosyl-L-methionine. Orthophosphate + Diphosphate + S-Adenosyl-L-methionine <=> ATP + L-Methionine + H2O (R00177, EC 2.5.1.6). Catalysed by S-adenosylmethionine synthetase: 127941653, mat2aa (127966171), mat2ab (127958003), 127970226, 128021375, mat2al (128021449), 127985659, 128026396.
(2) S-Adenosyl-L-methionine => S-Adenosylmethioninamine. S-Adenosyl-L-methionine + H+ <=> S-Adenosylmethioninamine + CO2 (R00178, EC 4.1.1.50). Catalysed by S-adenosylmethionine decarboxylase: 127938320, 127984368.
(3) S-Adenosylmethioninamine => 5'-Methylthioadenosine. S-Adenosylmethioninamine + Putrescine <=> 5'-Methylthioadenosine + Spermidine (R01920, EC 2.5.1.16). Catalysed by spermidine synthase: srm (127945000), 128012205.
(4) 5'-Methylthioadenosine => 5-Methylthio-D-ribose. Reaction R01401. No gene is listed for this step.
(5) 5-Methylthio-D-ribose => S-Methyl-5-thio-D-ribose 1-phosphate. Reaction R04143. No gene is listed for this step.
* Alternative to steps 4-5: 5'-Methylthioadenosine => S-Methyl-5-thio-D-ribose 1-phosphate. 5'-Methylthioadenosine + Orthophosphate <=> Adenine + S-Methyl-5-thio-D-ribose 1-phosphate (R01402, EC 2.4.2.28). Catalysed by 5'-methylthioadenosine phosphorylase: 127951180, 127948891; purine-nucleoside/S-methyl-5'-thioadenosine phosphorylase / adenosine deaminase: lacc1 (128019515).
(6) S-Methyl-5-thio-D-ribose 1-phosphate <=> S-Methyl-5-thio-D-ribulose 1-phosphate (R04420, EC 5.3.1.23). Catalysed by methylthioribose-1-phosphate isomerase: mri1 (127949506), 128019480.
(7) S-Methyl-5-thio-D-ribulose 1-phosphate => 2,3-Diketo-5-methylthiopentyl-1-phosphate. S-Methyl-5-thio-D-ribulose 1-phosphate <=> 2,3-Diketo-5-methylthiopentyl-1-phosphate + H2O (R07392, EC 4.2.1.109). Catalysed by methylthioribulose-1-phosphate dehydratase: 127962565, 128016602.
(8) 2,3-Diketo-5-methylthiopentyl-1-phosphate => 2-Hydroxy-3-keto-5-methylthiopentenyl-1-phosphate. Reaction R07393. No gene is listed for this step.
(9) 2-Hydroxy-3-keto-5-methylthiopentenyl-1-phosphate => 1,2-Dihydroxy-5-(methylthio)pent-1-en-3-one. Reaction R07394. No gene is listed for this step.
* Alternative to steps 8-9: 2,3-Diketo-5-methylthiopentyl-1-phosphate => 1,2-Dihydroxy-5-(methylthio)pent-1-en-3-one. 2,3-Diketo-5-methylthiopentyl-1-phosphate + H2O <=> 1,2-Dihydroxy-5-(methylthio)pent-1-en-3-one + Orthophosphate (R07395, EC 3.1.3.77). Catalysed by enolase-phosphatase E1: 127966841.
(10) 1,2-Dihydroxy-5-(methylthio)pent-1-en-3-one => 4-Methylthio-2-oxobutanoic acid. 1,2-Dihydroxy-5-(methylthio)pent-1-en-3-one + Oxygen <=> 4-Methylthio-2-oxobutanoic acid + Formate (R07364, EC 1.13.11.54). Catalysed by 1,2-dihydroxy-3-keto-5-methylthiopentene dioxygenase: adi1 (127976285).
(11) 4-Methylthio-2-oxobutanoic acid => L-Methionine. 4-Methylthio-2-oxobutanoic acid + L-Glutamate <=> L-Methionine + 2-Oxoglutarate (R07396, EC 2.6.1.5). Catalysed by tyrosine aminotransferase: 127934260, 127977307.

[Reaction sequence 2]
(1) L-Methionine => S-Adenosyl-L-methionine. Reaction R00177 (127941653, mat2aa, mat2ab, 127970226, 128021375, mat2al, 127985659, 128026396), as in step 1 of reaction sequence 1.
(2) S-Adenosyl-L-methionine => S-Adenosyl-L-homocysteine. S-Adenosyl-L-methionine + DNA cytosine <=> S-Adenosyl-L-homocysteine + 5-Methylcytosine in DNA (R04858, EC 2.1.1.37). Catalysed by DNA (cytosine-5)-methyltransferase 1: 127952535, dnmt1 (127953297); DNA (cytosine-5)-methyltransferase 3: dnmt3aa (127983577), 127933288, dnmt3ab (127976610), 127938552; DNA (cytosine-5)-methyltransferase 3B: dnmt3ba (127963730), 127944572, 127945015, 128018690, 128011364, 128019168, dnmt3bb.1 (128011623).
(3) S-Adenosyl-L-homocysteine => L-Homocysteine. S-Adenosyl-L-homocysteine + H2O <=> Adenosine + L-Homocysteine (R00192, EC 3.13.2.1). Catalysed by adenosylhomocysteinase: ahcyl1 (127963758), ahcyl2b (127956833), 127947467, 127960067, 127977897, 128013810, 128015943, 128018650.
(4) L-Serine + L-Homocysteine => L-Cystathionine. L-Serine + L-Homocysteine <=> L-Cystathionine + H2O (R01290, EC 4.2.1.22). Catalysed by cystathionine beta-synthase: cbsb (127965317), cbsa (127949645), 128015386.

[Further reactions]
* L-Cystathionine => L-Homocysteine. L-Cystathionine + H2O <=> L-Homocysteine + Ammonia + Pyruvate (R01286, EC 4.4.1.13). Catalysed by kynurenine---oxoglutarate transaminase / cysteine-S-conjugate beta-lyase / glutamine---phenylpyruvate transaminase: kyat1 (127958381), 127959853, 128006332.
* L-Homocysteine => L-Methionine. 5-Methyltetrahydrofolate + L-Homocysteine <=> Tetrahydrofolate + L-Methionine (R00946, EC 2.1.1.13). Catalysed by 5-methyltetrahydrofolate--homocysteine methyltransferase: mtr (128025592).
* L-Cystathionine <=> L-Cysteine. L-Cystathionine + H2O <=> L-Cysteine + Ammonia + 2-Oxobutanoate (R01001, EC 4.4.1.1). Catalysed by cystathionine gamma-lyase: 127959445, 128015702.
* 4-Methylthio-2-oxobutanoic acid => L-Methionine. L-Methionine + H2O + Oxygen <=> 4-Methylthio-2-oxobutanoic acid + Ammonia + Hydrogen peroxide (R00648, EC 1.4.3.2). Catalysed by L-amino-acid oxidase: il4i1 (127972193), 128029454.
* S-Adenosyl-L-methionine => S-Adenosyl-L-homocysteine. S-Adenosyl-L-methionine + Glycine <=> S-Adenosyl-L-homocysteine + Sarcosine (R00367, EC 2.1.1.20). Catalysed by glycine N-methyltransferase: gnmt (127975850), 128031492.
* S-Adenosylmethioninamine => 5'-Methylthioadenosine. S-Adenosylmethioninamine + Spermidine <=> 5'-Methylthioadenosine + Spermine (R02869, EC 2.5.1.22). Catalysed by spermine synthase: 127941692, 127946543, sms (127986462).
* 1,2-Dihydroxy-5-(methylthio)pent-1-en-3-one => 3-(Methylthio)propanoate. 1,2-Dihydroxy-5-(methylthio)pent-1-en-3-one + Oxygen <=> 3-(Methylthio)propanoate + Formate + CO (R07363, EC 1.13.11.53). Catalysed by 1,2-dihydroxy-3-keto-5-methylthiopentene dioxygenase: adi1.
* L-Homocysteine => L-Methionine. Betaine + L-Homocysteine <=> N,N-Dimethylglycine + L-Methionine (R02821, EC 2.1.1.5). Catalysed by betaine-homocysteine S-methyltransferase: bhmt (127942096), 127986306.
* L-Homocysteine => L-Methionine. S-Methyl-L-methionine + L-Homocysteine <=> 2 L-Methionine (R11063, EC 2.1.1.10). Catalysed by homocysteine S-methyltransferase: zgc:172121 (128015588).
* 2-Oxobutanoate <=> (S)-2-Aminobutanoate. (S)-2-Aminobutanoate + 2-Oxoglutarate <=> 2-Oxobutanoate + L-Glutamate (R10991, EC 2.6.1.42). Catalysed by branched-chain amino acid aminotransferase: 127953658, 127956780, 127974905, 127949023.
* (S)-2-Aminobutanoate => gamma-L-Glutamyl-L-2-aminobutyrate. ATP + L-Glutamate + (S)-2-Aminobutanoate <=> ADP + Orthophosphate + gamma-L-Glutamyl-L-2-aminobutyrate (R10993, EC 6.3.2.2). Catalysed by glutamate---cysteine ligase catalytic subunit: gclc (127970321), 128026724; glutamate---cysteine ligase regulatory subunit: gclm (127963648), 128018849.
* gamma-L-Glutamyl-L-2-aminobutyrate => Ophthalmate. ATP + gamma-L-Glutamyl-L-2-aminobutyrate + Glycine <=> ADP + Orthophosphate + Ophthalmate (R10994, EC 6.3.2.3). Catalysed by glutathione synthase: gss (127944445).
* 2-Oxobutanoate <=> (S)-2-Aminobutanoate. L-Alanine + 2-Oxobutanoate <=> Pyruvate + (S)-2-Aminobutanoate (R10992, EC 2.6.1.44). Catalysed by alanine-glyoxylate transaminase / (R)-3-amino-2-methylpropionate-pyruvate transaminase: 127942278, agxt2 (127986039).
* L-Cysteine <=> Pyruvate. L-Cysteine + H2O <=> Hydrogen sulfide + Pyruvate + Ammonia (R00782, EC 4.4.1.1, 4.4.1.13). Catalysed by kynurenine---oxoglutarate transaminase / cysteine-S-conjugate beta-lyase / glutamine---phenylpyruvate transaminase: kyat1, 127959853, 128006332; cystathionine gamma-lyase: 127959445, 128015702.
* L-Cysteine => 3-Sulfino-L-alanine. L-Cysteine + Oxygen <=> 3-Sulfino-L-alanine (R00893, EC 1.13.11.20). Catalysed by cysteine dioxygenase: 127963726, 128019126.
* 3-Sulfino-L-alanine => 3-Sulfinylpyruvate. 3-Sulfino-L-alanine + 2-Oxoglutarate <=> 3-Sulfinylpyruvate + L-Glutamate (R02619, EC 2.6.1.1). Catalysed by aspartate aminotransferase, cytoplasmic: got1 (127970390), 128025968, got1l1 (128018361); aspartate aminotransferase, mitochondrial: got2b (127962559), 127934555, got2a (127977788), 128017742.
* Mercaptopyruvate => 3-Mercaptolactate. 3-Mercaptolactate + NAD+ <=> Mercaptopyruvate + NADH + H+ (R03104, EC 1.1.1.27). Catalysed by L-lactate dehydrogenase: 127956188, 127946726, 127975042, 127947017, ldhbb (128014031), 128014116.
* Mercaptopyruvate => Pyruvate. Mercaptopyruvate + Thioredoxin <=> Hydrogen sulfide + Pyruvate + Thioredoxin disulfide (R03105, EC 2.8.1.2). Catalysed by thiosulfate/3-mercaptopyruvate sulfurtransferase: mpst (127945858).
* L-Cysteine <=> Mercaptopyruvate. L-Cysteine + 2-Oxoglutarate <=> Mercaptopyruvate + Glutamate (R00896, EC 2.6.1.1). Catalysed by aspartate aminotransferase, cytoplasmic: got1, 128025968, got1l1; aspartate aminotransferase, mitochondrial: got2b, 127934555, got2a, 128017742.
* L-Cysteate <=> 3-Sulfopyruvate. L-Cysteate + 2-Oxoglutarate <=> 3-Sulfopyruvate + L-Glutamate (R02433, EC 2.6.1.1). Catalysed by aspartate aminotransferase, cytoplasmic: got1, 128025968, got1l1; aspartate aminotransferase, mitochondrial: got2b, 127934555, got2a, 128017742.
* L-Cystine => Thiocysteine. L-Cystine + H2O <=> Pyruvate + Ammonia + Thiocysteine (R02408, EC 4.4.1.1, 4.4.1.13). Catalysed by kynurenine---oxoglutarate transaminase / cysteine-S-conjugate beta-lyase / glutamine---phenylpyruvate transaminase: kyat1, 127959853, 128006332; cystathionine gamma-lyase: 127959445, 128015702.
* L-Serine => Dehydroalanine. L-Serine <=> Dehydroalanine + H2O (R00590, EC 4.3.1.17). Catalysed by L-serine/L-threonine ammonia-lyase: sdsl (127975941).
* O-Phospho-L-serine <=> 3-Phosphonooxypyruvate. O-Phospho-L-serine + 2-Oxoglutarate <=> 3-Phosphonooxypyruvate + L-Glutamate (R04173, EC 2.6.1.52). Catalysed by phosphoserine aminotransferase: 127958004, 127990195.
* 3-Phosphonooxypyruvate <=> 3-Phospho-D-glycerate. 3-Phospho-D-glycerate + NAD+ <=> 3-Phosphonooxypyruvate + NADH + H+ (R01513, EC 1.1.1.95). Catalysed by D-3-phosphoglycerate dehydrogenase / 2-oxoglutarate reductase: 127964598, 128020083.
* (2R)-3-Sulfolactate <=> 3-Sulfopyruvate. (2R)-3-Sulfolactate + NAD+ <=> 3-Sulfopyruvate + NADH + H+ (R07136, EC 1.1.1.37). Catalysed by malate dehydrogenase: mdh1ab (127975785), mdh1aa (127949004), 128020941; malate dehydrogenase: 127966452, 128021072.

[Compounds on the reference map, across all species]
S-Adenosyl-L-methionine; S-Adenosyl-L-homocysteine; Pyruvate; L-Alanine; L-Aspartate; Glutathione; Sulfate; L-Serine; L-Methionine; Sulfite; L-Cysteine; 2-Oxobutanoate; L-Homocysteine; 5'-Methylthioadenosine; 3-Phospho-D-glycerate; L-Homoserine; Hydrogen sulfide; Methanethiol; L-Aspartate 4-semialdehyde; L-Cystine; L-Cysteate; 3-Sulfino-L-alanine; D-Cysteine; Mercaptopyruvate; O-Acetyl-L-serine; O-Phospho-L-serine; O-Acetyl-L-homoserine; O-Succinyl-L-homoserine; S-Adenosylmethioninamine; 4-Methylthio-2-oxobutanoic acid; 1-Aminocyclopropane-1-carboxylate; L-Homocystine; Thiocysteine; Dehydroalanine; L-Cystathionine; (S)-2-Aminobutanoate; L-Methionine S-oxide; 4-Phospho-L-aspartate; 5-Methylthio-D-ribose; N-Formylmethionine; 3-Phosphonooxypyruvate; S-Inosyl-L-homocysteine; S-Ribosyl-L-homocysteine; S-Methyl-5-thio-D-ribose 1-phosphate; S-Methyl-5-thio-D-ribulose 1-phosphate; Nicotianamine; Aminoacyl-L-methionine; S-Glutathionyl-L-cysteine; 3-Sulfinylpyruvate; 3-Sulfopyruvate; 3-Mercaptolactate; S-Sulfo-L-cysteine; Ethylene; 3-(Methylthio)propanoate; Sulfur dioxide; 1-Deoxy-D-xylulose 5-phosphate; HSO3-; (S)-3-Sulfolactate; (2R)-3-Sulfolactate; 1,2-Dihydroxy-5-(methylthio)pent-1-en-3-one; 2,3-Diketo-5-methylthiopentyl-1-phosphate; 2-Hydroxy-3-keto-5-methylthiopentenyl-1-phosphate; N-Acyl-L-homoserine lactone; 5'-S-Methyl-5'-thioinosine; gamma-L-Glutamyl-L-2-aminobutyrate; Ophthalmate; S-Methyl-1-thio-D-xylulose 5-phosphate

Name of this pathway: Cysteine and methionine metabolism - Carassius gibelio (silver crucian carp)
KEGG pathway cgib00270
Class: Metabolism > Amino acid metabolism

Cysteine and methionine are sulfur-containing amino acids. Cysteine is synthesized from serine through different pathways in different organism groups. In bacteria and plants, cysteine is converted from serine (via acetylserine) by transfer of hydrogen sulfide. In animals, methionine-derived homocysteine is used as sulfur source and its condensation product with serine (cystathionine) is converted to cysteine. Cysteine is metabolized to pyruvate in multiple routes. Methionine is an essential amino acid, which animals cannot synthesize. In bacteria and plants, methionine is synthesized from aspartate. S-Adenosylmethionine (SAM), synthesized from methionine and ATP, is a methyl group donor in many important transfer reactions including DNA methylation for regulation of gene expression. SAM may also be used to regenerate methionine in the methionine salvage pathway.

[Modules complete in this genome]
* Methionine degradation (M00035)
* Methionine salvage pathway (M00034)
* Cysteine biosynthesis, homocysteine + serine => cysteine (M00338)

[Related pathways]
* Glycolysis / Gluconeogenesis; Alanine, aspartate and glutamate metabolism; Glycine, serine and threonine metabolism; Valine, leucine and isoleucine biosynthesis; Taurine and hypotaurine metabolism; Glutathione metabolism; Pyruvate metabolism; Propanoate metabolism; Pantothenate and CoA biosynthesis; Terpenoid backbone biosynthesis; Sulfur metabolism
